Organism: Isoalcanivorax pacificus W11-5. Proteins placed by automatic annotation (unreviewed entries).

Sub-pathway: malonyl-CoA from acetyl-CoA
Step 1 of 1: biotin carboxylase (EC 6.3.4.14). Genes: S7S_13935 (A0A0B4XLP1)
  N(6)-biotinyl-L-lysyl-[protein] + hydrogencarbonate + ATP = N(6)-carboxybiotinyl-L-lysyl-[protein] + ADP + phosphate + H(+) [RHEA:13501]
Step 1 of 1: acetyl-CoA carboxytransferase (EC 2.1.3.15). Genes: accA (S7S_12010, A0A0B4XKK5), accD (S7S_08250, A0A0B4XLR3)
  N(6)-carboxybiotinyl-L-lysyl-[protein] + acetyl-CoA = N(6)-biotinyl-L-lysyl-[protein] + malonyl-CoA [RHEA:54728]

Pathway: malonyl-CoA biosynthesis (lipid metabolism) in Isoalcanivorax pacificus W11-5.
